One subsystem of EMBL GEMs Paenibacillus dendritiformis C454, a genome-scale metabolic model of Paenibacillus dendritiformis C454: 104 reactions and 140 genes.
The model file names no subsystems; reactions are grouped by the subsystem or pathway that their identifiers have in BiGG, VMH, KEGG or MetaCyc, so a group may be only a fragment of its pathway.

reaction | equation | compartment | EC | gene rule | PMID
2  hydroxymethyl phenol transport inout via proton symport | H+ [extracellular space] + 2 Hydroxymethyl phenol [extracellular space] <-> H+ [cytosol] + 2 Hydroxymethyl phenol [cytosol] | several | - | - | -
2 Phosphoglycolate transport inout via proton symport | H+ [extracellular space] + 2-Phosphoglycolate [extracellular space] <-> 2-Phosphoglycolate [cytosol] + H+ [cytosol] | several | - | - | -
3  AMP transport inout via proton symport | 3'-AMP [extracellular space] + H+ [extracellular space] <-> H+ [cytosol] + 3'-AMP [cytosol] | several | - | - | -
3  CMP transport in via proton symport | 3'-cmp [extracellular space] + H+ [extracellular space] <-> H+ [cytosol] + 3'-cmp [cytosol] | several | - | - | -
Guanosine 3  phsophate transport inout via proton symport | 3'-GMP [extracellular space] + H+ [extracellular space] <-> H+ [cytosol] + 3'-GMP [cytosol] | several | - | - | -
3  UMP transport in via proton symport | 3'-UMP [extracellular space] + H+ [extracellular space] <-> H+ [cytosol] + 3'-UMP [cytosol] | several | - | - | -
L arabinitol transport via passive diffusion | L Arabinitol [extracellular space] <-> L Arabinitol [cytosol] | several | - | - | -
N-Acetyl-D-glucosamine transport via PEP:Pyr PTS | Phosphoenolpyruvate [cytosol] + N-Acetyl-D-glucosamine [extracellular space] -> N-Acetyl-D-glucosamine 6-phosphate [cytosol] + Pyruvate [cytosol] | several | - | (WP_006675132.1 and WP_006675135.1 and L6439_RS29040) or (WP_006675132.1 and WP_006679136.1 and WP_006679596.1) or (WP_006675132.1 and WP_006675137.1 and WP_006679136.1 and WP_006679596.1) | -
Acetoin transport via ABC system | ATP [cytosol] + H2O [cytosol] + R Acetoin [extracellular space] -> ADP [cytosol] + H+ [cytosol] + Phosphate [cytosol] + R Acetoin [cytosol] | several | - | - | -
L-arabinose transport via ABC system | ATP [cytosol] + H2O [cytosol] + L-Arabinose [extracellular space] -> ADP [cytosol] + L-Arabinose [cytosol] + H+ [cytosol] + Phosphate [cytosol] | several | 3.6.3.17 | WP_006676548.1 and WP_006676550.1 and WP_040729710.1 | -
Arbutin transport via PEPPyr PTS | Phosphoenolpyruvate [cytosol] + Arbutin [extracellular space] -> Arbutin 6-phosphate [cytosol] + Pyruvate [cytosol] | several | - | WP_006675135.1 and WP_006675137.1 and L6439_RS29040 | -
R R  butanediol transport | R R 2 3 Butanediol [cytosol] <-> R R 2 3 Butanediol [extracellular space] | several | - | - | -
Calcium efflux  via ABC system | ATP [cytosol] + Calcium [cytosol] + H2O [cytosol] -> ADP [cytosol] + H+ [cytosol] + Phosphate [cytosol] + Calcium [extracellular space] | several | 3.6.3, 3.6.3.8 | WP_006680124.1 | -
Calcium transport inout via proton antiporter | Calcium [cytosol] + H+ [extracellular space] <-> H+ [cytosol] + Calcium [extracellular space] | several | - | WP_006680018.1 | -
Cadmium transport out via ABC system | ATP [cytosol] + Cadmium [cytosol] + H2O [cytosol] -> ADP [cytosol] + H+ [cytosol] + Phosphate [cytosol] + Cadmium [extracellular space] | several | 3.6.3.46 | WP_006677661.1 | -
Oligo-cellulose (6) transport via ABC system | ATP [cytosol] + H2O [cytosol] + Cellulose (n=6 repeating units) [extracellular space] -> ADP [cytosol] + H+ [cytosol] + Phosphate [cytosol] + Cellulose (n=6 repeating units) [cytosol] | several | - | - | -
Choline transport via ABC system | ATP [cytosol] + H2O [cytosol] + Choline [extracellular space] -> ADP [cytosol] + Choline [cytosol] + H+ [cytosol] + Phosphate [cytosol] | several | - | (WP_006677576.1 and WP_006680181.1) or (WP_006678107.1 and WP_006678108.1 and WP_006678109.1 and WP_006678110.1) | -
Choline sulfate transport in via ABC system | ATP [cytosol] + H2O [cytosol] + Choline sulfate [extracellular space] -> ADP [cytosol] + H+ [cytosol] + Phosphate [cytosol] + Choline sulfate [cytosol] | several | - | WP_006678107.1 and WP_006678108.1 and WP_006678109.1 and WP_006678110.1 | -
L-carnitine transport via ABC system | ATP [cytosol] + H2O [cytosol] + L-Carnitine [extracellular space] -> ADP [cytosol] + L-Carnitine [cytosol] + H+ [cytosol] + Phosphate [cytosol] | several | - | (WP_006677576.1 and WP_006680181.1) or (WP_006678107.1 and WP_006678108.1 and WP_006678109.1 and WP_006678110.1) | -
Chromate transport out via proton antiport | H+ [extracellular space] + Chromate [cytosol] -> H+ [cytosol] + Chromate [extracellular space] | several | - | WP_006678646.1 or WP_006678647.1 | -
Cytosine transport in via proton symport | Cytosine [extracellular space] + H+ [extracellular space] -> Cytosine [cytosol] + H+ [cytosol] | several | - | WP_006675128.1 | -
Copper export via ATPase | ATP [cytosol] + Cu2+ [cytosol] + H2O [cytosol] -> ADP [cytosol] + H+ [cytosol] + Phosphate [cytosol] + Cu2+ [extracellular space] | several | 3.6.3.4 | WP_006674898.1 or WP_006676330.1 or WP_006679507.1 | -
Cytidine transport in via proton symport | Cytidine [extracellular space] + H+ [extracellular space] -> Cytidine [cytosol] + H+ [cytosol] | several | - | WP_006679098.1 or WP_006679500.1 | -
Diacetyl transport out via proton antiport | H+ [extracellular space] + Diacetyl [cytosol] -> H+ [cytosol] + Diacetyl [extracellular space] | several | - | - | -
D-alanine transport via proton symport | D-Alanine [extracellular space] + H+ [extracellular space] <-> D-Alanine [cytosol] + H+ [cytosol] | several | - | WP_006676946.1 | -
Dodecanoate transport via proton symport | Dodecanoate (n-C12:0) [periplasm] + H+ [periplasm] -> Dodecanoate (n-C12:0) [cytosol] + H+ [cytosol] | several | - | - | -
Dipeptide transport via ABC system  cgly | ATP [cytosol] + H2O [cytosol] + Cys-Gly [extracellular space] -> ADP [cytosol] + Cys-Gly [cytosol] + H+ [cytosol] + Phosphate [cytosol] | several | - | WP_006674554.1 and WP_006674555.1 and WP_006674558.1 and WP_006674848.1 | -
Ethanolamine transport inout via proton symport | Ethanolamine [extracellular space] + H+ [extracellular space] -> Ethanolamine [cytosol] + H+ [cytosol] | several | - | WP_006676872.1 | -
Iron (II) transport via ABC system | ATP [cytosol] + H2O [cytosol] + Fe2+ [extracellular space] -> ADP [cytosol] + Fe2+ [cytosol] + H+ [cytosol] + Phosphate [cytosol] | several | - | WP_006675213.1 or WP_006676700.1 or WP_006677895.1 or (WP_006675214.1 and WP_006675590.1) or (WP_006677895.1 and WP_006677896.1) or (WP_006677650.1 and WP_006677651.1 and WP_006677652.1) | -
Iron  III  dicitrate transport via ABC system | ATP [cytosol] + H2O [cytosol] + 2 Citrate [extracellular space] + Fe3+ [extracellular space] -> ADP [cytosol] + 2 Citrate [cytosol] + Fe3+ [cytosol] + H+ [cytosol] + Phosphate [cytosol] | several | - | WP_006676711.1 and WP_006676713.1 and WP_040731118.1 | -
Formate transport in via proton symport | Formate [extracellular space] + H+ [extracellular space] -> Formate [cytosol] + H+ [cytosol] | several | - | WP_006677056.1 | -
Fumarate reversible transport via symport | Fumarate [extracellular space] + H+ [extracellular space] <-> Fumarate [cytosol] + H+ [cytosol] | several | - | WP_050979393.1 | -
Galactitol transport via PEP:Pyr PTS | Phosphoenolpyruvate [cytosol] + Galactitol [extracellular space] -> Galactitol 1-phosphate [cytosol] + Pyruvate [cytosol] | several | - | - | -
D-galacturonate transport via proton symport, reversible | D-Galacturonate [extracellular space] + H+ [extracellular space] <-> D-Galacturonate [cytosol] + H+ [cytosol] | several | - | WP_006674883.1 | -
D-glucosamine transport via PEP:Pyr PTS | Phosphoenolpyruvate [cytosol] + D-Glucosamine [extracellular space] -> D-Glucosamine 6-phosphate [cytosol] + Pyruvate [cytosol] | several | - | WP_006675135.1 and L6439_RS29040 and WP_006679595.1 | -
Gamma butyrobetaine transport in via ABC system | ATP [cytosol] + H2O [cytosol] + Gamma-butyrobetaine [extracellular space] -> ADP [cytosol] + Gamma-butyrobetaine [cytosol] + H+ [cytosol] + Phosphate [cytosol] | several | - | WP_006678107.1 and WP_006678108.1 and WP_006678109.1 and WP_006678110.1 | -
D gluconate transport via proton symport | H+ [extracellular space] + D Gluconate [extracellular space] -> H+ [cytosol] + D Gluconate [cytosol] | several | - | - | -
D-glucose transport via PEP:Pyr PTS | Phosphoenolpyruvate [cytosol] + D-Glucose [extracellular space] -> D-Glucose 6-phosphate [cytosol] + Pyruvate [cytosol] | several | - | (WP_006675132.1 and WP_006675133.1 and WP_006675137.1) or (WP_006675132.1 and WP_006675137.1 and WP_006679595.1) or (WP_006675135.1 and L6439_RS29040 and WP_006679226.1) or (WP_006675132.1 and WP_006675137.1 and WP_006679136.1 and WP_006679596.1) | -
D-glucuronate transport via proton symport, reversible | D-Glucuronate [extracellular space] + H+ [extracellular space] <-> D-Glucuronate [cytosol] + H+ [cytosol] | several | - | WP_006674883.1 | -
L-glutamine transport via ABC system | ATP [cytosol] + H2O [cytosol] + L-Glutamine [extracellular space] -> ADP [cytosol] + L-Glutamine [cytosol] + H+ [cytosol] + Phosphate [cytosol] | several | 3.6.3.21 | (WP_006675101.1 and WP_006675102.1 and WP_006675505.1) or (WP_006678781.1 and WP_006678784.1 and WP_040733433.1 and WP_083835608.1) | -
L-glutamate transport via ABC system | ATP [cytosol] + H2O [cytosol] + L-Glutamate [extracellular space] -> ADP [cytosol] + L-Glutamate [cytosol] + H+ [cytosol] + Phosphate [cytosol] | several | 3.6.3.21 | WP_006675504.1 and WP_006675505.1 | -
L glutamate transport via proton symport  reversible | L-Glutamate [extracellular space] + H+ [extracellular space] <-> L-Glutamate [cytosol] + H+ [cytosol] | several | - | WP_006674678.1 or WP_006677734.1 | -
Glucan transport via ATP transporter | ATP [cytosol] + H2O [cytosol] + Beta-1,3/1,4-glucan (Barley, n=6, Glc beta1->3,4 Glc) [extracellular space] -> ADP [cytosol] + H+ [cytosol] + Phosphate [cytosol] + Beta-1,3/1,4-glucan (Barley, n=6, Glc beta1->3,4 Glc) [cytosol] | several | - | - | -
Glucan transport via ATP transporter | ATP [cytosol] + H2O [cytosol] + Beta-1,3/1,4-glucan (Barley, n=4, Glc beta1->3,4 Glc) [extracellular space] -> ADP [cytosol] + H+ [cytosol] + Phosphate [cytosol] + Beta-1,3/1,4-glucan (Barley, n=4, Glc beta1->3,4 Glc) [cytosol] | several | - | - | -
Na+/glutamate symport | L-Glutamate [extracellular space] + Sodium [extracellular space] -> L-Glutamate [cytosol] + Sodium [cytosol] | several | - | WP_006677151.1 or WP_006677734.1 | -
Glycerol 3 phosphate transport in via proton symport | Glycerol 3-phosphate [extracellular space] + H+ [extracellular space] -> Glycerol 3-phosphate [cytosol] + H+ [cytosol] | several | - | WP_006676452.1 | -
Glycine betaine transport via ABC system | ATP [cytosol] + H2O [cytosol] + Glycine betaine [extracellular space] -> ADP [cytosol] + Glycine betaine [cytosol] + H+ [cytosol] + Phosphate [cytosol] | several | - | (WP_006677576.1 and WP_006680181.1) or (WP_006679177.1 and WP_006679178.1 and WP_083835623.1) or (WP_006678107.1 and WP_006678108.1 and WP_006678109.1 and WP_006678110.1) | -
Glycine betaine transport via proton symport, reversible | Glycine betaine [extracellular space] + H+ [extracellular space] <-> Glycine betaine [cytosol] + H+ [cytosol] | several | - | WP_006679267.1 | -
Sn-Glycerol 3-phosphate transport via ABC system | ATP [cytosol] + H2O [cytosol] + Glycerol 3-phosphate [extracellular space] -> ADP [cytosol] + Glycerol 3-phosphate [cytosol] + H+ [cytosol] + Phosphate [cytosol] | several | 3.6.3.20 | (WP_006676252.1 and WP_006676253.1 and WP_006676254.1) or (WP_006678124.1 and WP_006678126.1 and WP_006679641.1 and WP_050979460.1) | -
Glycerol-3-phosphate : phosphate antiporter | Phosphate [cytosol] + Glycerol 3-phosphate [extracellular space] -> Glycerol 3-phosphate [cytosol] + Phosphate [extracellular space] | several | - | WP_006676452.1 | -
Hexadecanoate transport via proton symport | H+ [periplasm] + Hexadecanoate (n-C16:0) [periplasm] -> H+ [cytosol] + Hexadecanoate (n-C16:0) [cytosol] | several | - | WP_006675479.1 | -
Hexanesulfonate transport via ABC system | ATP [cytosol] + H2O [cytosol] + Hexanesulfonate [extracellular space] -> ADP [cytosol] + H+ [cytosol] + Phosphate [cytosol] + Hexanesulfonate [cytosol] | several | - | - | -
Mercury transport | Hg2+ [extracellular space] <-> Hg2+ [cytosol] | several | - | WP_006676329.1 | -
Hydroquinone transport inout via proton symport | H+ [extracellular space] + Hydroquinone [extracellular space] <-> H+ [cytosol] + Hydroquinone [cytosol] | several | - | - | -
L isoleucine reversible transport via proton symport | H+ [extracellular space] + L-Isoleucine [extracellular space] <-> H+ [cytosol] + L-Isoleucine [cytosol] | several | - | WP_050979341.1 | -
Inositol transport in via proton symport | H+ [extracellular space] + Myo-Inositol [extracellular space] <-> H+ [cytosol] + Myo-Inositol [cytosol] | several | - | - | -
Potassium ABC transporter | ATP [cytosol] + H2O [cytosol] + Potassium [extracellular space] -> ADP [cytosol] + H+ [cytosol] + Potassium [cytosol] + Phosphate [cytosol] | several | 3.6.3.12 | WP_006677373.1 and WP_006677374.1 and WP_006677375.1 | -
Lactose transport via ABC system (import) | ATP [cytosol] + H2O [cytosol] + Lactose [extracellular space] -> ADP [cytosol] + H+ [cytosol] + Lactose [cytosol] + Phosphate [cytosol] | several | - | (WP_006675284.1 and WP_006676191.1 and WP_006676192.1) or (WP_006677438.1 and WP_040730622.1 and WP_083835552.1) | -
L leucine reversible transport via proton symport | H+ [extracellular space] + L-Leucine [extracellular space] <-> H+ [cytosol] + L-Leucine [cytosol] | several | - | WP_050979341.1 | -
Laminoribiose transport via ABC-transporter | ATP [cytosol] + H2O [cytosol] + Laminaribiose [extracellular space] -> ADP [cytosol] + H+ [cytosol] + Phosphate [cytosol] + Laminaribiose [cytosol] | several | - | - | -
L lysine transport out via proton antiport reversible | L-Lysine [cytosol] + H+ [extracellular space] -> H+ [cytosol] + L-Lysine [extracellular space] | several | - | WP_006678455.1 or WP_040730536.1 | -
Malate HNa lactate antiporter | L-Lactate [cytosol] + Sodium [cytosol] + 2 H+ [extracellular space] + L-Malate [extracellular space] -> 2 H+ [cytosol] + L-Malate [cytosol] + L-Lactate [extracellular space] + Sodium [extracellular space] | several | - | WP_006678013.1 | -
L malate reversible transport via proton symport | H+ [extracellular space] + L-Malate [extracellular space] <-> H+ [cytosol] + L-Malate [cytosol] | several | - | WP_050979393.1 | -
Maltose transport via ABC system | ATP [cytosol] + H2O [cytosol] + Maltose [extracellular space] -> ADP [cytosol] + H+ [cytosol] + Maltose [cytosol] + Phosphate [cytosol] | several | 3.6.3.19 | (WP_006675032.1 and WP_006675033.1 and WP_006675034.1) or (WP_006676413.1 and WP_006677841.1 and WP_006678126.1) or (WP_006678124.1 and WP_006678126.1 and WP_006679641.1 and WP_050979460.1) | -
MALTHPabc | ATP [cytosol] + H2O [cytosol] + Maltoheptaose [extracellular space] -> ADP [cytosol] + H+ [cytosol] + Maltoheptaose [cytosol] + Phosphate [cytosol] | several | - | - | -
Mannotetraose transport via ABC transporter | ATP [cytosol] + H2O [cytosol] + Mannotetraose [extracellular space] -> ADP [cytosol] + H+ [cytosol] + Phosphate [cytosol] + Mannotetraose [cytosol] | several | - | - | -
L-methionine transport via ABC system | ATP [cytosol] + H2O [cytosol] + L-Methionine [extracellular space] -> ADP [cytosol] + H+ [cytosol] + L-Methionine [cytosol] + Phosphate [cytosol] | several | - | (WP_006675678.1 and WP_006675679.1 and WP_006676572.1) or (WP_006675679.1 and WP_006676572.1 and WP_040731029.1) | -
L methionine S oxide transport via ABC system | ATP [cytosol] + H2O [cytosol] + L Methionine S oxide [extracellular space] -> ADP [cytosol] + H+ [cytosol] + Phosphate [cytosol] + L Methionine S oxide [cytosol] | several | - | WP_006675679.1 and WP_006676572.1 and WP_040731029.1 | -
Magnesium transport in/out via permease (no H+) | Magnesium [extracellular space] -> Magnesium [cytosol] | several | - | WP_006676831.1 or WP_006677454.1 or WP_006680048.1 | -
Manganese transport via ABC system | ATP [cytosol] + H2O [cytosol] + Mn2+ [extracellular space] -> ADP [cytosol] + H+ [cytosol] + Mn2+ [cytosol] + Phosphate [cytosol] | several | 3.6.3.35 | (WP_006676722.1 and WP_040731123.1) or (WP_006675875.1 and WP_006675876.1 and WP_006675877.1 and WP_050979379.1) | -
Manganese transport in via proton symport | H+ [extracellular space] + Mn2+ [extracellular space] -> H+ [cytosol] + Mn2+ [cytosol] | several | - | WP_006677660.1 or WP_006677798.1 | -
Sodium proton antiporter (H:NA is 2) | Sodium [cytosol] + 2 H+ [extracellular space] -> 2 H+ [cytosol] + Sodium [extracellular space] | several | - | WP_006677087.1 or (WP_006675814.1 and WP_006678013.1) | -
Ammonia ireversible transport (periplasm) | H+ [periplasm] + Ammonium [periplasm] -> H+ [cytosol] + Ammonium [cytosol] | several | - | WP_006676437.1 | -
Nickel transport via ABC system | ATP [cytosol] + H2O [cytosol] + Nickel [extracellular space] -> ADP [cytosol] + H+ [cytosol] + Nickel [cytosol] + Phosphate [cytosol] | several | 3.6.3.24 | - | -
O-antigen unit (O5) translocase | H+ [periplasm] + Undecaprenyl diphosphate galactose-rhamnose-mannose-abequose-acetyl [cytosol] -> H+ [cytosol] + Undecaprenyl diphosphate galactose-rhamnose-mannose-abequose-acetyl [periplasm] | several | - | - | -
O-antigen unit (O5) translocase | Undecaprenyl diphosphate galactose-rhamnose-mannose-abequose-acetyl [periplasm] -> Undecaprenyl diphosphate galactose-rhamnose-mannose-abequose-acetyl [extracellular space] | several | - | - | -
Octadecanoate transport via proton symport | H+ [periplasm] + Octadecanoate (n-C18:0) [periplasm] -> H+ [cytosol] + Octadecanoate (n-C18:0) [cytosol] | several | - | - | -
Octadecenoate transport via proton symport | H+ [periplasm] + Octadecenoate (n-C18:1) [periplasm] -> H+ [cytosol] + Octadecenoate (n-C18:1) [cytosol] | several | - | - | -
Pdima translocase | Phthiocerol dimycocerosate A (Mtb) [cytosol] -> Phthiocerol dimycocerosate A (Mtb) [extracellular space] | several | - | - | -
Phosphate transport via ABC system | ATP [cytosol] + H2O [cytosol] + Phosphate [extracellular space] -> ADP [cytosol] + H+ [cytosol] + 2 Phosphate [cytosol] | several | 3.6.3.27 | WP_006680086.1 or (WP_006680086.1 and WP_006680087.1 and WP_006680088.1 and WP_040734582.1) | -
Phosphate transport in/out via three Na+ symporter | 3 Sodium [extracellular space] + Phosphate [extracellular space] -> 3 Sodium [cytosol] + Phosphate [cytosol] | several | - | L6439_RS08430 | -
L-proline transport via ABC system | ATP [cytosol] + H2O [cytosol] + L-Proline [extracellular space] -> ADP [cytosol] + H+ [cytosol] + Phosphate [cytosol] + L-Proline [cytosol] | several | - | WP_006677576.1 and WP_006680181.1 | -
Putrescine transport via ABC system | ATP [cytosol] + H2O [cytosol] + Putrescine [extracellular space] -> ADP [cytosol] + H+ [cytosol] + Phosphate [cytosol] + Putrescine [cytosol] | several | 3.6.3.31 | WP_006678139.1 and WP_006678140.1 and WP_040732265.1 and WP_040732267.1 | -
Raffinose transport in via proton symport | H+ [extracellular space] + Raffinose [extracellular space] -> H+ [cytosol] + Raffinose [cytosol] | several | - | - | -
Salicin transport via PEP:Pyr PTS | Phosphoenolpyruvate [cytosol] + Salicin [extracellular space] -> Pyruvate [cytosol] + Salicin 6-phosphate [cytosol] | several | - | WP_006675135.1 and WP_006675137.1 and L6439_RS29040 | -
Sulfate transport in via proton symport | H+ [extracellular space] + Sulfate [extracellular space] -> H+ [cytosol] + Sulfate [cytosol] | several | - | WP_006675815.1 or WP_006676632.1 | -
Spermidine transport via ABC system | ATP [cytosol] + H2O [cytosol] + Spermidine [extracellular space] -> ADP [cytosol] + H+ [cytosol] + Phosphate [cytosol] + Spermidine [cytosol] | several | 3.6.3.31 | WP_006678139.1 and WP_006678140.1 and WP_040732265.1 and WP_040732267.1 | -
Sulfur diffusion | Sulfur [extracellular space] <-> Sulfur [cytosol] | several | - | none (spontaneous) | -
Succinate efflux via proton symport | H+ [cytosol] + Succinate [cytosol] -> H+ [extracellular space] + Succinate [extracellular space] | several | - | WP_006679987.1 | -
Sucrose transport via PEP:Pyr PTS | Phosphoenolpyruvate [cytosol] + Sucrose [extracellular space] -> Pyruvate [cytosol] + Sucrose 6-phosphate [cytosol] | several | - | WP_006675135.1 and WP_006676402.1 and L6439_RS29040 | -
Thymidine transport in via proton symport | H+ [extracellular space] + Thymidine [extracellular space] -> H+ [cytosol] + Thymidine [cytosol] | several | - | WP_006679098.1 or WP_006679500.1 | -
Trehalose transport via PEP:Pyr PTS | Phosphoenolpyruvate [cytosol] + Trehalose [extracellular space] -> Pyruvate [cytosol] + Alpha,alpha'-Trehalose 6-phosphate [cytosol] | several | 2.7.1.69 | WP_006675135.1 and L6439_RS29040 and WP_006679208.1 | -
Tetradecanoate transport via proton symport | H+ [periplasm] + Tetradecanoate (n-C14:0) [periplasm] -> H+ [cytosol] + Tetradecanoate (n-C14:0) [cytosol] | several | - | - | -
Uracil transport in via proton symport | H+ [extracellular space] + Uracil [extracellular space] -> H+ [cytosol] + Uracil [cytosol] | several | - | WP_006679655.1 | -
Urate permease | H+ [extracellular space] + Urate [extracellular space] <-> H+ [cytosol] + Urate [cytosol] | several | - | WP_006676350.1 or WP_006677046.1 | -
L valine reversible transport via proton symport | H+ [extracellular space] + L-Valine [extracellular space] <-> H+ [cytosol] + L-Valine [cytosol] | several | - | WP_050979341.1 | -
Xanthine transport in via proton symport | H+ [extracellular space] + Xanthine [extracellular space] -> H+ [cytosol] + Xanthine [cytosol] | several | - | WP_006676350.1 or WP_006677046.1 | -
Xylotriose ABC transport | ATP [cytosol] + H2O [cytosol] + Xylotriose [extracellular space] -> ADP [cytosol] + H+ [cytosol] + Phosphate [cytosol] + Xylotriose [cytosol] | several | - | - | -
Xylobiose ABC transport | ATP [cytosol] + H2O [cytosol] + Xylobiose [extracellular space] -> ADP [cytosol] + H+ [cytosol] + Phosphate [cytosol] + Xylobiose [cytosol] | several | - | - | -
Zinc transport via ABC system | ATP [cytosol] + H2O [cytosol] + Zinc [extracellular space] -> ADP [cytosol] + H+ [cytosol] + Phosphate [cytosol] + Zinc [cytosol] | several | 3.6.3.5 | WP_006676722.1 and WP_040731123.1 | -
Cobalt transport via ABC system | ATP [cytosol] + H2O [cytosol] + Co2+ [extracellular space] -> ADP [cytosol] + Co2+ [cytosol] + H+ [cytosol] + Phosphate [cytosol] | several | - | (WP_006677181.1 and WP_006677182.1) or (WP_006678471.1 and WP_006678472.1) or (WP_006675829.1 and WP_006675830.1 and WP_006675831.1) or (WP_006677062.1 and WP_006677063.1 and WP_006677064.1) | -
Cobalt (Co+2) transport via diffusion (extracellular to cytoplasm) | Co2+ [cytosol] <-> Co2+ [extracellular space] | several | - | WP_006677454.1 | -
Nitrite transport in via proton symport, reversible | H+ [extracellular space] + Nitrite [extracellular space] <-> H+ [cytosol] + Nitrite [cytosol] | several | - | WP_006675971.1 or WP_006679381.1 | -
Nitrite transport out via proton antiport | Nitrite [cytosol] + H+ [extracellular space] -> H+ [cytosol] + Nitrite [extracellular space] | several | - | WP_006679381.1 | -

Genes: WP_006675132.1, WP_006675135.1, L6439_RS29040, WP_006679136.1, WP_006679596.1, WP_006675137.1, WP_006676548.1, WP_006676550.1, WP_040729710.1, WP_006680124.1, WP_006680018.1, WP_006677661.1, WP_006677576.1, WP_006680181.1, WP_006678107.1, WP_006678108.1, WP_006678109.1, WP_006678110.1, WP_006677181.1, WP_006677182.1, WP_006678471.1, WP_006678472.1, WP_006675829.1, WP_006675830.1, WP_006675831.1, WP_006677062.1, WP_006677063.1, WP_006677064.1, WP_006677454.1, WP_006678646.1, WP_006678647.1, WP_006675128.1, WP_006674898.1, WP_006676330.1, WP_006679507.1, WP_006679098.1, WP_006679500.1, WP_006676946.1, WP_006674554.1, WP_006674555.1, WP_006674558.1, WP_006674848.1, WP_006676872.1, WP_006675213.1, WP_006676700.1, WP_006677895.1, WP_006675214.1, WP_006675590.1, WP_006677896.1, WP_006677650.1, WP_006677651.1, WP_006677652.1, WP_006676711.1, WP_006676713.1, WP_040731118.1, WP_006677056.1, WP_050979393.1, WP_006674883.1, WP_006679595.1, WP_006675133.1, WP_006679226.1, WP_006675101.1, WP_006675102.1, WP_006675505.1, WP_006678781.1, WP_006678784.1, WP_040733433.1, WP_083835608.1, WP_006675504.1, WP_006674678.1, WP_006677734.1, WP_006677151.1, WP_006676452.1, WP_006679177.1, WP_006679178.1, WP_083835623.1, WP_006679267.1, WP_006676252.1, WP_006676253.1, WP_006676254.1, WP_006678124.1, WP_006678126.1, WP_006679641.1, WP_050979460.1, WP_006675479.1, WP_006676329.1, WP_050979341.1, WP_006677373.1, WP_006677374.1, WP_006677375.1, WP_006675284.1, WP_006676191.1, WP_006676192.1, WP_006677438.1, WP_040730622.1, WP_083835552.1, WP_006678455.1, WP_040730536.1, WP_006678013.1, WP_006675032.1, WP_006675033.1, WP_006675034.1, WP_006676413.1, WP_006677841.1, WP_006675678.1, WP_006675679.1, WP_006676572.1, WP_040731029.1, WP_006676831.1, WP_006680048.1, WP_006676722.1, WP_040731123.1, WP_006675875.1, WP_006675876.1, WP_006675877.1, WP_050979379.1, WP_006677660.1, WP_006677798.1, WP_006677087.1, WP_006675814.1, WP_006676437.1, WP_006675971.1, WP_006679381.1, WP_006680086.1, WP_006680087.1, WP_006680088.1, WP_040734582.1, L6439_RS08430, WP_006678139.1, WP_006678140.1, WP_040732265.1, WP_040732267.1, WP_006675815.1, WP_006676632.1, WP_006679987.1, WP_006676402.1, WP_006679208.1, WP_006679655.1, WP_006676350.1, WP_006677046.1

Subsystem: Transport